Glycolysis in Buphagus erythrorhynchus

Class: Carbohydrate degradation. Proteins placed by automatic annotation (unreviewed entries).

Sub-pathway: D-glyceraldehyde 3-phosphate and glycerone phosphate from D-glucose
Step 1 of 4: hexokinase (EC 2.7.1.1); glucokinase (EC 2.7.1.2). Genes: Hk3 (BUPERY_R09924, A0A7L3HPX5)
  D-glucose + ATP = D-glucose 6-phosphate + ADP + H(+) [RHEA:17825]
  a D-hexose + ATP = a D-hexose 6-phosphate + ADP + H(+) [RHEA:22740]
  D-fructose + ATP = D-fructose 6-phosphate + ADP + H(+) [RHEA:16125]
Step 2 of 4: glucose-6-phosphate isomerase (EC 5.3.1.9). Genes: Gpi (BUPERY_R04454, A0A7L3HEM0)
  alpha-D-glucose 6-phosphate = beta-D-fructose 6-phosphate [RHEA:11816]
Step 3 of 4: 6-phosphofructokinase (EC 2.7.1.11). Genes: Pfkp (BUPERY_R06878, A0A7L3HLM1), Pfkm (BUPERY_R10328, A0A7L3HNR7), Pfkl (BUPERY_R11005, A0A7L3HPK5)
  beta-D-fructose 6-phosphate + ATP = beta-D-fructose 1,6-bisphosphate + ADP + H(+) [RHEA:16109]
Step 4 of 4: fructose-bisphosphate aldolase (EC 4.1.2.13). Genes: Aldob (BUPERY_R06874, A0A7L3GZP4)
  beta-D-fructose 1,6-bisphosphate = D-glyceraldehyde 3-phosphate + dihydroxyacetone phosphate [RHEA:14729]

Sub-pathway: D-glyceraldehyde 3-phosphate from glycerone phosphate
Step 1 of 1: triose-phosphate isomerase (EC 5.3.1.1); methylglyoxal synthase (EC 4.2.3.3). Genes: Tpi1 (BUPERY_R10332, A0A7L3HC01)
  D-glyceraldehyde 3-phosphate = dihydroxyacetone phosphate [RHEA:18585]
  dihydroxyacetone phosphate = methylglyoxal + phosphate [RHEA:17937]

Sub-pathway: pyruvate from D-glyceraldehyde 3-phosphate
Step 1 of 5: glyceraldehyde-3-phosphate dehydrogenase (phosphorylating) (EC 1.2.1.12); glyceraldehyde-3-phosphate dehydrogenase (NAD(P)(+)) (phosphorylating) (EC 1.2.1.59). Genes: Gapdh (BUPERY_R04467, A0A7L3GXJ8)
  D-glyceraldehyde 3-phosphate + phosphate + NAD(+) = (2R)-3-phospho-glyceroyl phosphate + NADH + H(+) [RHEA:10300]
  S-nitroso-L-cysteinyl-[GAPDH] + L-cysteinyl-[protein] = L-cysteinyl-[GAPDH] + S-nitroso-L-cysteinyl-[protein] [RHEA:66684]
Step 2 of 5: phosphoglycerate kinase (EC 2.7.2.3). Genes: Pgk (BUPERY_R06458, A0A7L3HCL6)
  (2R)-3-phosphoglycerate + ATP = (2R)-3-phospho-glyceroyl phosphate + ADP [RHEA:14801]
Step 4 of 5: phosphopyruvate hydratase (EC 4.2.1.11). Genes: Eno4 (BUPERY_R11064, A0A7L3HIV6), Eno1 (BUPERY_R04425, A0A7L3HML1)
  (2R)-2-phosphoglycerate = phosphoenolpyruvate + H2O [RHEA:10164]
Step 5 of 5: pyruvate kinase (EC 2.7.1.40). Genes: Pkm (BUPERY_R09929, A0A7L3H6M5)
  pyruvate + ATP = phosphoenolpyruvate + ADP + H(+) [RHEA:18157]

Not placed at a step:
Other members. Genes: Eno2_0 (BUPERY_R12683, A0A7L3HLB5), Eno2_1 (BUPERY_R03032, A0A7L3HPG8)
